Glutamine biosynthesis in Mycolicibacterium smegmatis MC2 155

Genome GCF_000015005.1 (Actinomycetota); 6 of 6 orthologous groups present.

- GdhA, Glutamate dehydrogenase (COG0334; EC 1.4.1.2;EC 1.4.1.4): MSMEG_RS26220 (WP_003896839.1, 449 aa)
  L-glutamate + NAD(+) + H2O = 2-oxoglutarate + NH4(+) + NADH + H(+); L-glutamate + NADP(+) + H2O = 2-oxoglutarate + NH4(+) + NADPH + H(+)
- GlnA, Glutamine synthetase (COG0174; EC 6.3.1.2): MSMEG_RS05435 (WP_011727423.1, 450 aa), MSMEG_RS12590 (WP_003893950.1, 457 aa), MSMEG_RS17300 (WP_014877747.1, 456 aa), MSMEG_RS18555 (WP_011729350.1, 430 aa), MSMEG_RS18560 (WP_011729351.1, 459 aa), MSMEG_RS20765 (WP_003895686.1, 478 aa), MSMEG_RS20785 (WP_011729709.1, 446 aa), MSMEG_RS25900 (WP_011730494.1, 477 aa), MSMEG_RS30200 (WP_003897682.1, 434 aa), MSMEG_RS32270 (WP_011731465.1, 461 aa)
  L-glutamate + NH4(+) + ATP = L-glutamine + ADP + phosphate + H(+)
- GltB1, Glutamate synthase domain 1 (COG0067; EC 1.4.1.13): MSMEG_RS15665 (WP_011728908.1, 1518 aa), MSMEG_RS30205 (WP_003897683.1, 289 aa), MSMEG_RS31155 (WP_014878656.1, 1540 aa)
  2 L-glutamate + NADP(+) = L-glutamine + 2-oxoglutarate + NADPH + H(+)
- GltB2, Glutamate synthase domain 2 (COG0069; EC 1.4.1.13): MSMEG_RS15665 (WP_011728908.1, 1518 aa), MSMEG_RS26960 (WP_011730646.1, 542 aa), MSMEG_RS30215 (WP_003897685.1, 446 aa), MSMEG_RS31155 (WP_014878656.1, 1540 aa)
  2 L-glutamate + NADP(+) = L-glutamine + 2-oxoglutarate + NADPH + H(+)
- GltB3, Glutamate synthase domain 3 (COG0070; EC 1.4.1.13): MSMEG_RS15665 (WP_011728908.1, 1518 aa), MSMEG_RS30210 (WP_011731166.1, 231 aa), MSMEG_RS31155 (WP_014878656.1, 1540 aa)
  2 L-glutamate + NADP(+) = L-glutamine + 2-oxoglutarate + NADPH + H(+)
- GltD, NADPH-dependent glutamate synthase small chain (COG0493; EC 1.4.1.13): MSMEG_RS15670 (WP_011728909.1, 500 aa), MSMEG_RS24715 (WP_011730332.1, 671 aa), MSMEG_RS27380 (WP_011730708.1, 557 aa), MSMEG_RS31150 (WP_003897870.1, 488 aa)
  2 L-glutamate + NADP(+) = L-glutamine + 2-oxoglutarate + NADPH + H(+)
